Organism: Pontixanthobacter rizhaonensis. Proteins placed by automatic annotation (unreviewed entries).

Sub-pathway: isocitrate from oxaloacetate
Step 1 of 2: citrate synthase (unknown stereospecificity) (EC 2.3.3.16); citrate (Si)-synthase (EC 2.3.3.1). Genes: HKD42_05395 (A0A848QLI7)
  oxaloacetate + acetyl-CoA + H2O = citrate + CoA + H(+) [RHEA:16845]
Step 2 of 2: aconitate hydratase (EC 4.2.1.3); 2-methylisocitrate dehydratase (EC 4.2.1.99). Genes: acnA (HKD42_09465, A0A848QRZ0)
  citrate = D-threo-isocitrate [RHEA:10336]
  (2S,3R)-3-hydroxybutane-1,2,3-tricarboxylate = 2-methyl-cis-aconitate + H2O [RHEA:17941]

Sub-pathway: succinate from succinyl-CoA (ligase route)
Step 1 of 1: succinate--CoA ligase (ADP-forming) (EC 6.2.1.5); succinate--CoA ligase (GDP-forming) (EC 6.2.1.4). Genes: sucD (HKD42_06695, A0A848QKV6)
  succinate + ATP + CoA = succinyl-CoA + ADP + phosphate [RHEA:17661]
  GTP + succinate + CoA = succinyl-CoA + GDP + phosphate [RHEA:22120]
Step 1 of 1: succinate--CoA ligase (ADP-forming) (EC 6.2.1.5); succinate--CoA ligase (GDP-forming) (EC 6.2.1.4); malate--CoA ligase (EC 6.2.1.9). Genes: sucC (HKD42_10900, A0A848QNV9)
  succinate + ATP + CoA = succinyl-CoA + ADP + phosphate [RHEA:17661]
  GTP + succinate + CoA = succinyl-CoA + GDP + phosphate [RHEA:22120]
  (S)-malate + ATP + CoA = (S)-malyl-CoA + ADP + phosphate [RHEA:26193]

Sub-pathway: fumarate from succinate (eukaryal route)
Step 1 of 1: succinate dehydrogenase (EC 1.3.5.1). Genes: HKD42_05645 (A0A848QLN8), HKD42_05950 (A0A848QLU8)
  a quinone + succinate = fumarate + a quinol [RHEA:40523]

Not placed at a step:
Other members. Genes: sdhD (HKD42_05955, A0A848QR68)

Pathway: tricarboxylic acid cycle (carbohydrate metabolism) in Pontixanthobacter rizhaonensis.
